Glutathione biosynthesis in Marinomonas rhizomae

Class: Sulfur metabolism. Proteins placed by automatic annotation (unreviewed entries).

Sub-pathway: glutathione from L-cysteine and L-glutamate
Step 1 of 2: glutamate--cysteine ligase (EC 6.3.2.2). Genes: gshA (DFP80_1107, A0A366J2E7)
  L-cysteine + L-glutamate + ATP = gamma-L-glutamyl-L-cysteine + ADP + phosphate + H(+) [RHEA:13285]
Step 2 of 2: glutathione synthase (EC 6.3.2.3). Genes: gshB (DFP80_102308, A0A366JEA4)
  gamma-L-glutamyl-L-cysteine + glycine + ATP = glutathione + ADP + phosphate + H(+) [RHEA:13557]
